# Drug metabolism - other enzymes - Anopheles funestus (African malaria mosquito)
KEGG pathway afun00983
Organism: Anopheles funestus (African malaria mosquito) (Eukaryotes > Animals > Insects > Diptera)
Derived from the reference map by orthology, which does not show that the pathway is active here.
Class: Metabolism > Xenobiotics biodegradation and metabolism

[Reactions]
- Capecitabine (JAN/USP/INN) => 5'-Deoxy-5-fluorocytidine. Capecitabine + H2O <=> 5'-Deoxy-5-fluorocytidine + 1-Pentanol + CO2 (R08220, EC 3.1.1.1). Catalysed by carboxylesterase 1: 125760550, 125769210, 125769212, 125769213; carboxylesterase 2: 125772418.
- 5'-Deoxy-5-fluorocytidine => Doxifluridine (JP19/INN). 5'-Deoxy-5-fluorocytidine + H2O <=> 5'-Deoxy-5-fluorouridine + Ammonia (R08221, EC 3.5.4.5). Catalysed by cytidine deaminase: 125763602.
- Fluorouracil (JP19/USP/INN) => 5,6-Dihydro-5-fluorouracil. 5-FU + NADPH + H+ <=> 5,6-Dihydro-5-fluorouracil + NADP+ (R08226, EC 1.3.1.2). Catalysed by dihydropyrimidine dehydrogenase (NADP+): su(r) (125768230).
- 5,6-Dihydro-5-fluorouracil => alpha-Fluoro-beta-ureidopropionic acid. 5,6-Dihydro-5-fluorouracil + H2O <=> alpha-Fluoro-beta-ureidopropionic acid (R08227, EC 3.5.2.2). Catalysed by dihydropyrimidinase: CRMP (125763273).
- alpha-Fluoro-beta-ureidopropionic acid => alpha-Fluoro-beta-alanine. alpha-Fluoro-beta-ureidopropionic acid + H2O <=> alpha-Fluoro-beta-alanine + CO2 + Ammonia (R08228, EC 3.5.1.6). Catalysed by beta-ureidopropionase: 125764257.
- Fluorouracil (JP19/USP/INN) <=> 5-Fluorouridine. 5-FU + alpha-D-Ribose 1-phosphate <=> 5-Fluorouridine + Orthophosphate (R08229, EC 2.4.2.3). Catalysed by uridine phosphorylase: 125769851.
- 5-Fluorouridine => 5-Fluorouridine monophosphate. 5-Fluorouridine + ATP <=> 5-Fluorouridine monophosphate + ADP (R08232, EC 2.7.1.48). Catalysed by uridine kinase: Uck (125765340), l(2)k01209 (125770657).
- 5-Fluorouridine monophosphate => 5-Fluorouridine diphosphate. ATP + 5-Fluorouridine monophosphate <=> ADP + 5-Fluorouridine diphosphate (R11891, EC 2.7.4.14). Catalysed by UMP-CMP kinase: Dak1 (125764031).
- 5-Fluorouridine diphosphate => 5-Fluorodeoxyuridine diphosphate. 5-Fluorodeoxyuridine diphosphate + Thioredoxin disulfide + H2O <=> 5-Fluorouridine diphosphate + Thioredoxin (R11893, EC 1.17.4.1). Catalysed by ribonucleoside-diphosphate reductase subunit M1: RnrL (125761579); ribonucleoside-diphosphate reductase subunit M2: RnrS (125771693).
- 5-Fluorodeoxyuridine diphosphate => 5-Fluorodeoxyuridine triphosphate. ATP + 5-Fluorodeoxyuridine diphosphate <=> ADP + 5-Fluorodeoxyuridine triphosphate (R11895, EC 2.7.4.6). Catalysed by nucleoside-diphosphate kinase: awd (125767586), 125768941.
- 5-Fluorodeoxyuridine triphosphate => 5-Fluorodeoxyuridine monophosphate. 5-Fluorodeoxyuridine triphosphate + H2O <=> 5-Fluorodeoxyuridine monophosphate + Diphosphate (R11896, EC 3.6.1.23). Catalysed by dUTP diphosphatase: dUTPase (125762644).
- 5-Fluorodeoxyuridine monophosphate => 5-Fluorodeoxyuridine diphosphate. ATP + 5-Fluorodeoxyuridine monophosphate <=> ADP + 5-Fluorodeoxyuridine diphosphate (R11892, EC 2.7.4.14). Catalysed by UMP-CMP kinase: Dak1.
- 5-Fluorouridine diphosphate => 5-Fluorouridine triphosphate. ATP + 5-Fluorouridine diphosphate <=> ADP + 5-Fluorouridine triphosphate (R11894, EC 2.7.4.6). Catalysed by nucleoside-diphosphate kinase: awd, 125768941.
- Fluorouracil (JP19/USP/INN) => 5-Fluorouridine monophosphate. 5-FU + 5-Phospho-alpha-D-ribose 1-diphosphate <=> 5-Fluorouridine monophosphate + Diphosphate (R08231, EC 2.4.2.10). Catalysed by uridine monophosphate synthetase: r-l (125761280).
- Mercaptopurine (INN) => 6-Thiourate. 6-Mercaptopurine + 2 H2O + 2 Oxygen <=> 6-Thiourate + 2 Hydrogen peroxide (R08235, EC 1.17.3.2). Catalysed by xanthine dehydrogenase/oxidase: ry (125762820), 125762821, 125766941, 125766942, 125767865, 125767867, 125767868, 125770889, 125770891.
- 6-Thioinosine-5'-monophosphate => 6-Thioxanthine 5'-monophosphate. 6-Thioinosine-5'-monophosphate + NAD+ + H2O <=> 6-Thioxanthine 5'-monophosphate + NADH + H+ (R08240, EC 1.1.1.205). Catalysed by IMP dehydrogenase: ras (125771545).
- 6-Thioxanthine 5'-monophosphate => 6-Thioguanosine monophosphate. 6-Thioxanthine 5'-monophosphate + ATP + L-Glutamine + H2O <=> 6-Thioguanosine monophosphate + AMP + Diphosphate + L-Glutamate (R08244, EC 6.3.5.2). Catalysed by GMP synthase (glutamine-hydrolysing): bur (125762613).
- 6-Mercaptopurine ribonucleoside triphosphate => 6-Thioinosine-5'-monophosphate. 6-Mercaptopurine ribonucleoside triphosphate + H2O <=> 6-Thioinosine-5'-monophosphate + Diphosphate (R08243, EC 3.6.1.66). Catalysed by XTP/dITP diphosphohydrolase: 125763336.
- N-Acetylisoniazid => Isonicotinic acid + Acetylhydrazine. N-Acetylisoniazid + H2O <=> Acetylhydrazine + Isonicotinic acid (R08249, EC 3.1.1.1). Catalysed by carboxylesterase 1: 125760550, 125769210, 125769212, 125769213.
- Hepatotoxins => R-S-Glutathione. Hepatotoxins + Glutathione <=> R-S-Glutathione (R11905, EC 2.5.1.18). Catalysed by glutathione S-transferase: 125760821, 125760825, 125760826, 125760828, 125760829, 125760831, 125760833, GstT3 (125760996), 125761303, 125761308, 125761313, 125761314, 125761315, 125761316, 125763585, 125763873, 125763977, 125763982, 125763983, 125763984, 125763985, 125763986, 125766158, 125770357, Mgstl (125771765), 125771770, gfzf (125772407), 125773496.
- Isoniazid (JP19/USP/INN) => Hydrazine + Isonicotinic acid. Isoniazid + H2O <=> Isonicotinic acid + Hydrazine (R08251, EC 3.1.1.1). Catalysed by carboxylesterase 1: 125760550, 125769210, 125769212, 125769213.
- Irinotecan (INN) => SN-38. Irinotecan + H2O <=> SN-38 + 1,4'-Bipiperidine-1'-carboxylic acid (R08255, EC 3.1.1.1). Catalysed by carboxylesterase 1: 125760550, 125769210, 125769212, 125769213; carboxylesterase 2: 125772418.
- SN-38 => SN38 glucuronide. SN-38 + UDP-glucuronate <=> SN38 glucuronide + UDP (R08259, EC 2.4.1.17). Catalysed by glucuronosyltransferase: 125762066, 125762508, 125762827, 125762828, 125764321, 125764497, 125766238, 125766255, 125768060, 125769146, 125769247, 125769249, 125771154, 125771230, 125771231, 125771232, 125771308, 125771881.
- SN38 glucuronide => SN-38. SN38 glucuronide + H2O <=> SN-38 + D-Glucuronate (R08260, EC 3.2.1.31). Catalysed by beta-glucuronidase: 125770154.
- NPC => SN-38. NPC + H2O <=> SN-38 + 4-Amino-1-piperidinecarboxylic acid (R08258, EC 3.1.1.1). Catalysed by carboxylesterase 1: 125760550, 125769210, 125769212, 125769213; carboxylesterase 2: 125772418.

[Compounds on the reference map, across all species]
NAD+; NADP+; R-S-Glutathione; 6-Mercaptopurine; 5-Fluorodeoxyuridine monophosphate; 6-Thioinosine-5'-monophosphate; Hydrazine; Fluoroacetate; Azathioprine; Isoniazid; Isonicotinic acid; Acetylhydrazine; N-Acetylisoniazid; Thioguanine; 5-FU; SN-38; SN38 glucuronide; 5-Fluorodeoxyuridine; Capecitabine; Tegafur; 5'-Deoxy-5-fluorouridine; Carmofur; APC; NPC; 6-Thiourate; 6-Methylmercaptopurine; 6-Methylthiopurine 5'-monophosphate ribonucleotide; 6-Mercaptopurine ribonucleoside 5'-diphosphate; 6-Mercaptopurine ribonucleoside triphosphate; 6-Thioxanthine 5'-monophosphate; 6-Thioguanosine monophosphate; 6-Methylthioguanosine monophosphate; 1-Methyl-4-nitroimidazole; N,N'-Diacetylhydrazine; Isonicotinylglycine; Isoniazid pyruvate; Isoniazid alpha-ketoglutaric acid; 5,6-Dihydro-5-fluorouracil; alpha-Fluoro-beta-ureidopropionic acid; alpha-Fluoro-beta-alanine; 5-Fluorouridine; 5-Fluorouridine monophosphate; 5'-Deoxy-5-fluorocytidine; Irinotecan; 5-Fluorouridine diphosphate; 5-Fluorouridine triphosphate; 5-Fluorodeoxyuridine diphosphate; 5-Fluorodeoxyuridine triphosphate; Isonicotinoyl radical; Hepatotoxins; Isonicotinoyl-NAD adduct; Isonicotinoyl-NADP adduct
